A KEGG organism pathway
Organism: Candidatus Protofrankia datiscae (Prokaryotes > Bacteria > Actinomycetota > Protofrankia)
Derived from the reference map by orthology, which does not show that the pathway is active here.

## Reactions
  2-[(L-Alanin-3-ylcarbamoyl)methyl]-2-hydroxybutanedioate => 2-[(2-Aminoethylcarbamoyl)methyl]-2-hydroxybutanedioate. 2-[(L-Alanin-3-ylcarbamoyl)methyl]-2-hydroxybutanedioate <=> 2-[(2-Aminoethylcarbamoyl)methyl]-2-hydroxybutanedioate + CO2 (R12309, EC 4.1.1.117). Catalysed by 2-[(L-alanin-3-ylcarbamoyl)methyl]-2-hydroxybutanedioate decarboxylase: FsymDg_0715.
  L-Lysine => N6-Hydroxy-L-lysine. L-Lysine + Oxygen + NADPH + H+ <=> N6-Hydroxy-L-lysine + NADP+ + H2O (R00448, EC 1.14.13.59). Catalysed by lysine N6-hydroxylase: FsymDg_2883.
  Links L-Aspartate 4-semialdehyde and L-2,4-Diaminobutanoate. L-Glutamate + L-Aspartate 4-semialdehyde <=> 2-Oxoglutarate + L-2,4-Diaminobutanoate (R06977, EC 2.6.1.76). Catalysed by diaminobutyrate-2-oxoglutarate transaminase: FsymDg_0712.
  Links L-2,4-Diaminobutanoate and 1,3-Diaminopropane. L-2,4-Diaminobutanoate <=> 1,3-Diaminopropane + CO2 (R07650, EC 4.1.1.86). Catalysed by L-2,4-diaminobutyrate decarboxylase: FsymDg_4403.
  Cadaverine + FADH2 + Oxygen <=> N-Hydroxycadaverine + FAD + H2O (R13598, EC 1.14.13.-). Catalysed by putrescine/cadaverine/1,3-diaminopropane N-hydroxylase: FsymDg_0710.

The pathway described above: Biosynthesis of various siderophores - Candidatus Protofrankia datiscae
KEGG pathway fsy00975
Class: Metabolism > Biosynthesis of other secondary metabolites
